Spermine biosynthesis

Organism: Pisum sativum
Source: Plant Reactome R-PSA-1119317; GO: spermine biosynthetic process (GO:0006597)

Inferred computationally, by protein orthology, from the curated rice pathway; names of forms and residue numbers follow that pathway's proteins.

Parent pathway: Amine and polyamine biosynthesis

Steps:

Step 1: Spermine synthase
Reaction: dc-AdoMet + SPM => 5'-methylthioadenosine + SPN
Compartment: cytosol
Enzyme or catalyst: spermidine synthase, spermine synthase activity (EC 2.5.1.22)
Where:
  dc-AdoMet = S-adenosylmethioninaminium
  SPM = spermidine(3+)
  5'-methylthioadenosine = 5'-S-methyl-5'-thioadenosine
  SPN = spermine(4+)
  spermidine synthase = any of Psat5g077760, Psat5g113480

Participating genes (2): Psat5g077760, Psat5g113480